flavin biosynthesis I (bacteria and plants)

Organism: Cajanus Cajan
Source: PigeonpeaCyc enzyme list, placed on PMN pathways by enzyme name (computationally predicted pathway/genome database)

Reactions in order:
1. 4 H2O + GTP => 3 H+ + 2 phosphate + 2,5-diamino-6-(5-phospho-D-ribosylamino)pyrimidin-4(3H)-one + formate (EC 3.5.4.25; GTP-CYCLOHYDRO-II-RXN)
   enzyme: GTP cyclohydrolase II, encoded by CAJAN_48527.1, CAJAN_13571.1, CAJAN_27802.1, CAJAN_47282.1, CAJAN_22914.1, CAJAN_17095.1
2. H+ + H2O + 2,5-diamino-6-(5-phospho-D-ribosylamino)pyrimidin-4(3H)-one => 5-amino-6-(5-phospho-D-ribosylamino)uracil + ammonium (EC 3.5.4.26; RIBOFLAVINSYNDEAM-RXN)
   enzyme: diaminohydroxyphosphoribosylaminopyrimidine deaminase, encoded by CAJAN_20705.1, CAJAN_12570.1, CAJAN_16415.1
3. 5-amino-6-(5-phospho-D-ribosylamino)uracil + NADPH + H+ => 5-amino-6-(5-phospho-D-ribitylamino)uracil + NADP+ (EC 1.1.1.193; RIBOFLAVINSYNREDUC-RXN)
   enzyme: 5-amino-6-(5-phosphoribosylamino)uracil reductase, encoded by CAJAN_18226.1
4. 5-amino-6-(5-phospho-D-ribitylamino)uracil + H2O => 5-amino-6-(D-ribitylamino)uracil + phosphate (EC 3.1.3.104; RIBOPHOSPHAT-RXN)
   enzyme: 5-amino-6-(5-phospho-D-ribitylamino)uracil phosphatase, encoded by CAJAN_19450.1, CAJAN_11539.1
5. D-ribulose 5-phosphate => H+ + formate + 1-deoxy-L-glycero-tetrulose 4-phosphate (EC 4.1.99.12; DIOHBUTANONEPSYN-RXN)
   enzyme: 3,4-dihydroxy-2-butanone-4-phosphate synthase, encoded by CAJAN_27802.1, CAJAN_47282.1, CAJAN_22914.1, CAJAN_17095.1
6. 5-amino-6-(D-ribitylamino)uracil + 1-deoxy-L-glycero-tetrulose 4-phosphate => H+ + 6,7-dimethyl-8-(1-D-ribityl)lumazine + phosphate + 2 H2O (EC 2.5.1.78; LUMAZINESYN-RXN)
   enzyme: 6,7-dimethyl-8-ribityllumazine synthase, encoded by CAJAN_45116.1, CAJAN_26787.1
   follows step 4
7. H+ + 2 6,7-dimethyl-8-(1-D-ribityl)lumazine => 5-amino-6-(D-ribitylamino)uracil + riboflavin (EC 2.5.1.9; RIBOFLAVIN-SYN-RXN)
   enzyme: riboflavin synthase, encoded by CAJAN_34549.1, CAJAN_04746.1, CAJAN_04749.1
8. ATP + riboflavin => FMN + ADP + H+ (EC 2.7.1.26; RIBOFLAVINKIN-RXN)
   enzyme: riboflavin kinase, encoded by CAJAN_23874.1, CAJAN_25155.1, CAJAN_25160.1, CAJAN_25162.1
9. FMN + ATP + H+ <=> FAD + diphosphate (EC 2.7.7.2; FADSYN-RXN)
   enzyme: FMN adenylyltransferase, encoded by CAJAN_08177.1, CAJAN_09863.1

Genes (23): CAJAN_48527.1, CAJAN_13571.1, CAJAN_27802.1, CAJAN_47282.1, CAJAN_22914.1, CAJAN_17095.1, CAJAN_20705.1, CAJAN_12570.1, CAJAN_16415.1, CAJAN_18226.1, CAJAN_19450.1, CAJAN_11539.1, CAJAN_45116.1, CAJAN_26787.1, CAJAN_34549.1, CAJAN_04746.1, CAJAN_04749.1, CAJAN_23874.1, CAJAN_25155.1, CAJAN_25160.1, CAJAN_25162.1, CAJAN_08177.1, CAJAN_09863.1

Identifier: RIBOSYN2-PWY
Synonyms: riboflavin, FMN and FAD biosynthesis; vitamin B2 biosynthesis
Pathway class: Flavin Biosynthesis
Evidence in the reference record: experimental

Summary (from the reference record of this pathway):
General background: Riboflavin (vitamin B2) is produced exclusively in microorganisms and plants and has to be taken up by humans through their diet. In addition, a large amount of riboflavin is manufactured biotechnically to satisfy the need for this vitamin in human and animal nutrition and as a food colorant [PMID 16010344]. Riboflavin is the precursor for the flavocoenzymes FMN and FAD which constitute essential cofactors in crucial life processes in all organisms such as electron transport, photosynthesis, fatty acid oxidation and vitamin metabolism [PMID 16183635]. About the pathway: The biosynthesis of riboflavin is fed by two branches and is built from one molecule of GTP and two molecules of ribulose 5-phosphate. The first committed step in the pathway is catalyzed by GTP cyclohydrolase II which is a bifunctional enzyme also expressing 3,4-dihydroxy-2-butanone 4-phosphate synthase activity. Therefore the enzyme catalyzes the first steps in both branches, i.e. the formation of the pyrimidine and of the carbohydrate from GTP and ribulose-5-phosphate, respectively [PMID 7642114] [PMID 10783978]. The deamination of the reaction product 2,5-diamino-6-ribosylamino-4(3H)-pyrimidinone 5'-phosphate to form 5-amino-6-ribosylamino-2,4(1H,3H)-pyrimidinedione 5'-phosphate is carried out by diaminohydroxyphosphoribosylaminopyrimidine deaminase which activity has been demonstrated in Arabidopsis thaliana [PMID 15208317]. The further metabolization to 5-amino-6-ribitylamino-2,4(1H,3H)-pyrimidinedione occurs by the consecutive action of a reductase and a phosphatase which both have not yet been identified in Arabidopsis. The condensation of that pyrimidine derivative with 3,4-dihydroxy-2-butanone-4-phosphate (from the ribulose 5-phosphate branch) to afford 6,7-dimethyl-8-ribityllumazine is carried out by 6,7-dimethyl-8-ribityllumazine (DMRL) synthase [PMID 10419541], an enzyme with a complex structure of 60 identical 16.5-kDa subunits [PMID 10595538]. The following dismutation of 6,7-dimethyl-8-ribityllumazine to form riboflavin is catalyzed by riboflavin synthase. The dismutation side-product 5-amino-6-ribitylamino-2,4(1H,3H)-pyrimidinedione is than recycled and fed back to the riboflavin biosynthetic route [PMID 15927885]. Beyond the scope of riboflavin biosynthesis the formation of the flavocoenzymes FMN and FAD is catalyzed by two phosphotransferases, i.e. riboflavin kinase and FMN adenylyltransferase, respectively. The former enzyme has been identified and characterized in Arabidopsis actually demonstrating the bifunctional nature of the enzyme as riboflavin synthase/FMN hydrolase [PMID 16183635].
